O-Antigen nucleotide sugar biosynthesis - Bacillaceae bacterium IKA-2
KEGG pathway bbam00541
Organism: Bacillaceae bacterium IKA-2 (Prokaryotes > Bacteria > Bacilli > unclassified Bacillaceae)
Derived from the reference map by orthology, which does not show that the pathway is active here.
Only part of this genome's gene assignments is listed here.
Class: Metabolism > Glycan biosynthesis and metabolism

UDP-L-FucNAc biosynthesis, UDP-GlcNAc => UDP-L-FucNAc (module M00923, partly present)
Step 1: UDP-N-acetyl-alpha-D-glucosamine => UDP-2-acetamido-2,6-dideoxy-beta-L-arabino-hexos-4-ulose. Reaction R09697.
Step 2: UDP-2-acetamido-2,6-dideoxy-beta-L-arabino-hexos-4-ulose <=> UDP-2-acetamido-2,6-dideoxy-beta-L-lyxo-4-hexulose (R12553, EC 1.1.1.367). Catalysed by UDP-2-acetamido-2,6-beta-L-arabino-hexul-4-ose reductase: RJD24_02490.
Step 3: UDP-2-acetamido-2,6-dideoxy-beta-L-lyxo-4-hexulose => UDP-2-acetamido-2,6-dideoxy-beta-L-talose. UDP-2-acetamido-2,6-dideoxy-beta-L-lyxo-4-hexulose + NADPH + H+ <=> UDP-2-acetamido-2,6-dideoxy-beta-L-talose + NADP+ (R12552, EC 1.1.1.367). Catalysed by UDP-2-acetamido-2,6-beta-L-arabino-hexul-4-ose reductase: RJD24_02490.
Step 4: UDP-2-acetamido-2,6-dideoxy-beta-L-talose <=> UDP-N-acetyl-beta-L-fucosamine (R10676, EC 5.1.3.28). Catalysed by UDP-N-acetyl-L-fucosamine synthase: wecB (RJD24_02495).

Further reactions
UDP-N-acetyl-alpha-D-glucosamine => UDP-2-acetamido-4-dehydro-2,6-dideoxyglucose. UDP-N-acetyl-alpha-D-glucosamine <=> UDP-2-acetamido-4-dehydro-2,6-dideoxyglucose + H2O (R10266, EC 4.2.1.135). Catalysed by UDP-N-acetylglucosamine 4,6-dehydratase: RJD24_02420.
UDP-N-acetyl-alpha-D-glucosamine <=> UDP-N-acetyl-D-mannosamine (R00420, EC 5.1.3.14). Catalysed by UDP-N-acetylglucosamine 2-epimerase (non-hydrolysing): wecB (RJD24_19870).
D-Glucose 1-phosphate <=> UDP-glucose. UTP + D-Glucose 1-phosphate <=> Diphosphate + UDP-glucose (R00289, EC 2.7.7.9). Catalysed by UTP--glucose-1-phosphate uridylyltransferase: galU (RJD24_02545), galU (RJD24_12700), galU (RJD24_20710).
N-Acetyl-alpha-D-glucosamine 1-phosphate => UDP-N-acetyl-alpha-D-glucosamine. UTP + N-Acetyl-alpha-D-glucosamine 1-phosphate <=> Diphosphate + UDP-N-acetyl-alpha-D-glucosamine (R00416, EC 2.7.7.23). Catalysed by bifunctional UDP-N-acetylglucosamine pyrophosphorylase / glucosamine-1-phosphate N-acetyltransferase: glmU (RJD24_01050).
